One subsystem of 2932264.3 (emmamglass/ProbioticsAndWomensHealth), a genome-scale metabolic model of Bowdeniella massiliensis: 12 reactions and 16 genes.
The model file names no subsystems; reactions are grouped by the subsystem or pathway that their identifiers have in BiGG, VMH, KEGG or MetaCyc, so a group may be only a fragment of its pathway.
The model names genes by KEGG entries, such as rha:RHA1_ro06665. These are probably homologs, not this organism's own genes.

1. Aminodeoxychorismate Synthase, EC 2.6.1.85
   L-Glutamine + Chorismate ⇌ ADC + L-Glutamate  (cytosol)
   Genes: rha:RHA1_ro06665 or are:AL755_20565 or gez:FE251_00100

2. 7,8-dihydrofolate synthetase, EC 6.3.2.12, 6.3.2.17
   ATP + L-Glutamate + Dihydropteroate → ADP + Phosphate + H+ + Dihydrofolate  (cytosol)
   Genes: sanw:G7063_05880

3. Molybdenum Cofactor Biosynthesis Protein 1, EC 4.1.99.18
   H2O + GTP → 8-amino-2,12,12-trihydroxy-4,4a,5a,6,9,10,11,11a,12,12a-decahydro-[1,3,2]dioxaphosphinino[4',5':5,6]pyrano[3,2-g]pteridine 2-oxide + PPi + H+  (cytosol)
   Genes: sti:Sthe_0481 or tez:BKM78_11475 or mtuh:I917_06110 or gry:D7I44_10820

4. Gtp 8,9-Hydrolase, EC 3.5.4.16
   H2O + GTP → Formamidopyrimidine nucleoside triphosphate + H+  (cytosol)
   Genes: asla:NCTC11923_00998 or fmo:C4N19_01830

5. Formamidopyrimidine Nucleoside Triphosphate Amidohydrolase, EC 3.5.4.16
   H2O + Formamidopyrimidine nucleoside triphosphate ⇌ 2,5-Diaminopyrimidine nucleoside triphosphate + Formate + H+  (cytosol)
   Genes: asla:NCTC11923_00998 or fmo:C4N19_01830

6. 2,5-Diaminopyrimidine Nucleoside Triphosphate Mutase, EC 3.5.4.16
   2,5-Diaminopyrimidine nucleoside triphosphate ⇌ 2,5-Diamino-6-(5'-triphosphoryl-3',4'-trihydroxy-2'-oxopentyl)- amino-4-oxopyrimidine  (cytosol)
   Genes: asla:NCTC11923_00998 or fmo:C4N19_01830

7. 2-Amino-4-Hydroxy-6-(Erythro-1,2,3-Trihydroxypropyl) Dihydropteridine Triphosphate Hydrolase, EC 3.5.4.16
   2,5-Diamino-6-(5'-triphosphoryl-3',4'-trihydroxy-2'-oxopentyl)- amino-4-oxopyrimidine → H2O + 7,8-Dihydroneopterin 3'-triphosphate  (cytosol)
   Genes: asla:NCTC11923_00998 or fmo:C4N19_01830

8. 2-Amino-4-Hydroxy-6-(Erythro-1,2,3-Trihydroxypropyl) Dihydropteridine Triphosphate Phosphohydrolase (Alkaline Optimum), EC 3.1.3.1
   7,8-Dihydroneopterin 3'-triphosphate + 3 H2O → 3 Phosphate + 2 H+ + Dihydroneopterin  (cytosol)
   Genes: llm:llmg_1854 or ske:Sked_03560

9. Dihydroneopterin Aldolase, EC 4.1.2.25
   Dihydroneopterin ⇌ Glycolaldehyde + 6-hydroxymethyl dihydropterin  (cytosol)
   Genes: xya:ET471_03330 or gez:FE251_13925

10. 2-amino-4-hydroxy-6-hydroxymethyldihydropteridine diphosphokinase, EC 2.7.6.3
   6-hydroxymethyl dihydropterin + ATP ⇌ 2-Amino-4-hydroxy-6-hydroxymethyl-7-8-dihydropteridinediphosphate + AMP + 2 H+  (cytosol)
   Genes: xya:ET471_03330 or metf:CFE53_02510 or gez:FE251_13925

11. (2-amino-4-hydroxy-7,8-dihydropteridin-6-yl)methyl-diphosphate:4-aminobenzoate 2-amino-4-hydroxydihydropteridine-6-methenyltransferase, EC 2.5.1.15
   ABEE + 2-Amino-4-hydroxy-6-hydroxymethyl-7-8-dihydropteridinediphosphate → Dihydropteroate + PPi  (cytosol)
   Genes: cmc:CMN_00806

12. 2-Amino-4-hydroxy-6-hydroxymethyl-7,8-dihydropteridine:4-, EC 2.5.1.15
   ABEE + 6-hydroxymethyl dihydropterin ⇌ H2O + Dihydropteroate  (cytosol)
   Genes: cmc:CMN_00806

Subsystem: Folate biosynthesis